Cytoskeleton organisation > microfilament network > actin polymerisation > SCAR/WAVE ARP2/3-activating complex
Helianthus annuus, MapMan bin assignment (PLAZA 5.0)

Identifier: 20.2.2.2
Parent bin: Cytoskeleton organisation > microfilament network > actin polymerisation
Child terms with annotated genes: Cytoskeleton organisation > microfilament network > actin polymerisation > SCAR/WAVE ARP2/3-activating complex > component PIROGI (1); Cytoskeleton organisation > microfilament network > actin polymerisation > SCAR/WAVE ARP2/3-activating complex > component NAP1 (1); Cytoskeleton organisation > microfilament network > actin polymerisation > SCAR/WAVE ARP2/3-activating complex > component BRK1 (2); Cytoskeleton organisation > microfilament network > actin polymerisation > SCAR/WAVE ARP2/3-activating complex > component SCAR (5); Cytoskeleton organisation > microfilament network > actin polymerisation > SCAR/WAVE ARP2/3-activating complex > component ABIL (10)

Cytoskeleton organisation > microfilament network > actin polymerisation > SCAR/WAVE ARP2/3-activating complex > component PIROGI (1):
- HanXRQChr04g0111671

Cytoskeleton organisation > microfilament network > actin polymerisation > SCAR/WAVE ARP2/3-activating complex > component NAP1 (1):
HanXRQChr14g0447451

Cytoskeleton organisation > microfilament network > actin polymerisation > SCAR/WAVE ARP2/3-activating complex > component BRK1 (2):
- HanXRQChr09g0262861
- HanXRQChr11g0324431

Cytoskeleton organisation > microfilament network > actin polymerisation > SCAR/WAVE ARP2/3-activating complex > component SCAR (5):
HanXRQChr05g0139831 HanXRQChr15g0463411 HanXRQChr16g0509711 HanXRQChr10g0287911 HanXRQChr14g0444371

Cytoskeleton organisation > microfilament network > actin polymerisation > SCAR/WAVE ARP2/3-activating complex > component ABIL (10):
HanXRQChr02g0038221, HanXRQChr03g0061661, HanXRQChr03g0083741, HanXRQChr04g0120631, HanXRQChr05g0143131, HanXRQChr05g0144191, HanXRQChr06g0166951, HanXRQChr07g0205121, HanXRQChr15g0485711, HanXRQChr17g0534651
